A KEGG organism pathway
Organism: Frondihabitans sp. PAMC 28766 (Prokaryotes > Bacteria > Actinomycetota > Frondihabitans)
The steps and any description are KEGG's general ones. This genome's genes are matched to them by orthology.

[Reaction sequence 1 (genes listed for only part of it)]
1. 3-Phospho-D-glycerate => 3-Phosphonooxypyruvate. Reaction R01513. No gene is listed for this step.
2. 3-Phosphonooxypyruvate => O-Phospho-L-serine. O-Phospho-L-serine + 2-Oxoglutarate <=> 3-Phosphonooxypyruvate + L-Glutamate (R04173, EC 2.6.1.52). Catalysed by phosphoserine aminotransferase: AX769_07100.
3. O-Phospho-L-serine => L-Serine. O-Phospho-L-serine + H2O <=> L-Serine + Orthophosphate (R00582, EC 3.1.3.3). Catalysed by phosphoserine phosphatase: AX769_12645.

[Reaction sequence 2 (genes listed for only part of it)]
1. D-Ribulose 5-phosphate + Formaldehyde => D-arabino-Hex-3-ulose 6-phosphate. Reaction R05338. No gene is listed for this step.
2. D-arabino-Hex-3-ulose 6-phosphate => D-Fructose 6-phosphate. Reaction R05339. No gene is listed for this step.
3. D-Fructose 6-phosphate => D-Fructose 1,6-bisphosphate. ATP + D-Fructose 6-phosphate <=> ADP + D-Fructose 1,6-bisphosphate (R00756, EC 2.7.1.11). Catalysed by ATP-dependent phosphofructokinase / diphosphate-dependent phosphofructokinase: AX769_04690.
4. D-Fructose 1,6-bisphosphate <=> D-Glyceraldehyde 3-phosphate. D-Fructose 1,6-bisphosphate <=> Glycerone phosphate + D-Glyceraldehyde 3-phosphate (R01068, EC 4.1.2.13). Catalysed by fructose-bisphosphate aldolase, class II: AX769_12495, AX769_08825, AX769_17610.

[Further reactions]
- Glycine => L-Serine. 5,10-Methylenetetrahydrofolate + Glycine + H2O <=> Tetrahydrofolate + L-Serine (R00945, EC 2.1.2.1). Catalysed by glycine hydroxymethyltransferase: AX769_06680.
- 2-Phospho-D-glycerate <=> Phosphoenolpyruvate. 2-Phospho-D-glycerate <=> Phosphoenolpyruvate + H2O (R00658, EC 4.2.1.11). Catalysed by enolase 1/2/3: eno (AX769_08670).
- Acetate <=> Acetyl phosphate. ATP + Acetate <=> ADP + Acetyl phosphate (R00315, EC 2.7.2.1). Catalysed by acetate kinase: AX769_18620.
- Acetyl phosphate <=> Acetyl-CoA. Acetyl-CoA + Orthophosphate <=> CoA + Acetyl phosphate (R00230, EC 2.3.1.8). Catalysed by phosphate acetyltransferase: AX769_18625.
- Acetate <=> Acetyl-CoA. ATP + Acetate + CoA <=> AMP + Diphosphate + Acetyl-CoA (R00235, EC 6.2.1.1). Catalysed by acetyl-CoA synthetase: AX769_18525.
- D-Fructose 1,6-bisphosphate => D-Fructose 6-phosphate. D-Fructose 1,6-bisphosphate + H2O <=> D-Fructose 6-phosphate + Orthophosphate (R00762, EC 3.1.3.11). Catalysed by fructose-1,6-bisphosphatase II: glpX (AX769_07320), glpX (AX769_08840).
- L-Serine => 5,10-Methylenetetrahydromethanopterin. L-Serine + 5,6,7,8-Tetrahydromethanopterin <=> 5,10-Methylenetetrahydromethanopterin + Glycine + H2O (R09099, EC 2.1.2.1). Catalysed by glycine hydroxymethyltransferase: AX769_06680.
- 2-Phospho-D-glycerate <=> 3-Phospho-D-glycerate (R01518, EC 5.4.2.11). Catalysed by 2,3-bisphosphoglycerate-dependent phosphoglycerate mutase: AX769_06795.

Name of this pathway: Methane metabolism - Frondihabitans sp. PAMC 28766
KEGG pathway frp00680
Class: Metabolism > Energy metabolism
